# RNA degradation - Terrisporobacter hibernicus
KEGG pathway tem03018
Organism: Terrisporobacter hibernicus (Prokaryotes > Bacteria > Clostridia > Terrisporobacter)
The steps and any description are KEGG's general ones. This genome's genes are matched to them by orthology.
Only part of this genome's gene assignments is listed here.
Class: Genetic Information Processing > Folding, sorting and degradation

The correct processing, quality control and turnover of cellular RNA molecules are critical to many aspects in the expression of genetic information. In eukaryotes, two major pathways of mRNA decay exist and both pathways are initiated by poly(A) shortening of the mRNA. In the 5' to 3' pathway, this is followed by decapping which then permits the 5' to 3' exonucleolytic degradation of transcripts. In the 3' to 5' pathway, the exosome, a large multisubunit complex, plays a key role. The exosome exists in archaeal cells, too. In bacteria, endoribonuclease E, a key enzyme involved in RNA decay and processing, organizes a protein complex called degradosome. RNase E or R interacts with the phosphate-dependent exoribonuclease polynucleotide phosphorylase, DEAD-box helicases, and additional factors in the RNA-degrading complex.

Genes
- pfkA (JW646_07855): 6-phosphofructokinase [K00850; EC 2.7.1.11]
- pnp (JW646_15190): polyribonucleotide nucleotidyltransferase [K00962; EC 2.7.7.8]
- eno (JW646_07215): phosphopyruvate hydratase [K01689; EC 4.2.1.11]
- rho (JW646_08200): transcription termination factor Rho [K03628]
- recQ (JW646_17675): DNA helicase RecQ [K03654; EC 5.6.2.4]
- hfq (JW646_18180): host factor-I protein [K03666]
- dnaK (JW646_13125): molecular chaperone DnaK [K04043]
- groL (JW646_10280): chaperonin GroEL [K04077; EC 5.6.1.7]
- JW646_05630: DEAD/DEAH box helicase [K05592; EC 5.6.2.7]
- JW646_11015: DEAD/DEAH box helicase [K05592; EC 5.6.2.7]
- JW646_11485: DEAD/DEAH box helicase [K05592; EC 5.6.2.7]
- JW646_19955: DEAD/DEAH box helicase [K05592; EC 5.6.2.7]
- JW646_14835: DEAD/DEAH box helicase [K11927; EC 5.6.2.7]
- rnr (JW646_07160): ribonuclease R [K12573; EC 3.1.13.1]
- rny (JW646_15245): ribonucrease Y [K18682; EC 3.1.-.-]
